A KEGG organism pathway
Organism: Sorex fumeus (smoky shrew) (Eukaryotes > Animals > Mammals > Eulipotyphla)
Genes are placed on KEGG's reference pathway by orthology. The organism may not use every step.

[Interactions and regulation (reference wiring, genes placed by orthology)]
- TLR5 activates NFKB1/RELA.
- NFKB1/RELA induces expression of TNF.
- TLR2 activates NFKB1/RELA.
- TLR4 activates NFKB1/RELA.
- IFNG activates IFNGR1/IFNGR2.
- IFNGR1/IFNGR2 activates STAT1.
- STAT1 induces expression of TBX21.
- TBX21 inhibits and induces expression of IL4 and IL5.
- TBX21 induces expression of IL12RB2.
- IL12RB2 activates STAT4.
- IL12RB2 indirectly induces expression of IL18R1/IL18RAP.
- STAT4 induces expression of IL2.
- IL18R1/IL18RAP indirectly activates JUN and NFKB1/RELA.
- JUN induces expression of IFNG.
- NFKB1/RELA induces expression of IFNG.
- IL18 activates IL18R1/IL18RAP.
- NFKB1/RELA induces expression of IL12A/IL12B.
- IL12A/IL12B activates IL12RB2 and IL12RB1.
- IL12RB1 activates STAT4.
- IL12RB1 indirectly induces expression of IL18R1/IL18RAP.
- TGFB1/TGFB2/TGFB3 indirectly activates SMAD2/SMAD3.
- IL6 indirectly activates STAT3.
- STAT3 induces expression of IL21.
- IL21 activates IL21R.
- IL21R activates STAT3.
- STAT3 indirectly activates IL23R.
- IL23R activates STAT3.
- STAT3 induces expression of RORC and RORA.
- RORA induces expression of IL17A/IL17F and IL22.
- RORC induces expression of IL17A/IL17F and IL22.
- FOXP3 inhibits RORC.
- IL23A activates IL23R and IL12RB1.
- IL12RB1 activates STAT3.
- IL4 activates IL4R and IL2RG.
- IL2RG activates STAT6.
- STAT6 induces expression of IL10.
- IL4R activates STAT6.
- MAF induces expression of IL4.
- NFATC1 induces expression of IL4.
- TGFB1/TGFB2/TGFB3 indirectly activates FOXP3.

[Genes]
- NFKB1 (130023569): nuclear factor NF-kappa-B p105 subunit [K02580]
- TNF (130035954): tumor necrosis factor superfamily, member 2 [K03156]
- IL1A (130035537): interleukin 1 alpha [K04383]
- NFATC1 (130039625): nuclear factor of activated T-cells, cytoplasmic 1 [K04446]
- JUN (130031088): transcription factor AP-1 [K04448]
- SMAD2 (130045341): mothers against decapentaplegic homolog 2 [K04500]
- IL1B (130036776): interleukin 1 beta [K04519]
- IFNG (130038886): interferon gamma [K04687]
- STAT3 (130035353): signal transducer and activator of transcription 3 [K04692]
- RELA (130040016): transcription factor p65 [K04735]
- IL12RB1 (130028831): interleukin 12 receptor beta-1 [K05063]
- IL12RB2 (130031105): interleukin 12 receptor beta-2 [K05064]
- IL23R (130030979): interleukin 23 receptor [K05065]
- IL2RG (130038156): interleukin 2 receptor gamma [K05070]
- IL4R (130046015): interleukin 4 receptor [K05071]
- IL21R (130045914): interleukin 21 receptor [K05075]
- IFNGR1 (130034591): interferon gamma receptor 1 [K05132]
- IFNGR2 (130018609): interferon gamma receptor 2 [K05133]
- IL18R1 (130037456): interleukin 18 receptor 1 [K05173]
- IL18RAP (130037445): interleukin 18 receptor accessory protein [K05174]
- IL6 (130027422): interleukin 6 [K05405]
- IL12A (130023729): interleukin 12A [K05406]
- IL12B (130017295): interleukin 12B [K05425]
- IL23A (130029342): interleukin 23 subunit alpha [K05426]
- IL5 (130033137): interleukin 5 [K05428]
- IL2 (130042363): interleukin 2 [K05429]
- IL4 (130033065): interleukin 4 [K05430]
- IL21 (130042380): interleukin 21 [K05434]
- IL13 (130033063): interleukin 13 [K05435]
- IL10 (130028393): interleukin 10 [K05443]
- IL22 (130038885): interleukin 22 [K05445]
- IL18 (130016846): interleukin 18 [K05482]
- IL17A (130038835): interleukin 17A [K05489]
- IL17F (130038829): interleukin 17F [K05494]
- 130040417: HLA class II histocompatibility antigen, DM beta chain [K06752]
- RORA (130038993): RAR-related orphan receptor alpha [K08532]
- RORC (130022119): RAR-related orphan receptor gamma [K08534]
- MAF (130044029): transcription factor Maf [K09035]
- TLR2 (130028330): (RefSeq) toll-like receptor 2 [K10159]
- TLR4 (130045790): (RefSeq) toll-like receptor 4 [K10160]
- FOXP3 (130036701): forkhead box P3 [K10163]
- NOD2 (130043936): nucleotide-binding oligomerization domain-containing protein 2 [K10165]
- TBX21 (130035536): T-box protein 21 [K10166]
- TLR5 (130016378): toll-like receptor 5 [K10168]
- STAT1 (130021040): signal transducer and activator of transcription 1 [K11220]
- STAT4 (130021045): signal transducer and activator of transcription 4 [K11222]
- STAT6 (130026901): signal transducer and activator of transcription 6 [K11225]
- TGFB1 (130044165): transforming growth factor beta-1 [K13375]
- TGFB2 (130020092): transforming growth factor beta-2 [K13376]
- TGFB3 (130041460): transforming growth factor beta-3 [K13377]
- SMAD3 (130035370): mothers against decapentaplegic homolog 3 [K23605]

This pathway is Inflammatory bowel disease - Sorex fumeus (smoky shrew).
KEGG pathway sfum05321
Class: Human Diseases > Immune disease

Inflammatory bowel disease (IBD), which includes Crohn disease (CD) and ulcerative colitis (UC), is characterized by chronic inflammation of the gastrointestinal tract due to environmental and genetic factors, infectious microbes, and the dysregulated immune system. Although many environmental factors (for example, geographic locations, smoking, etc.) affect the development of IBD, the most crucial might be the luminal (external) environment of the epithelial cells. There are pathogens that are found in increasing frequency in IBD. The microbial components such as flagellin, peptidoglycan, and lipopolysaccharide are recognized by receptors such as toll-like receptors (TLRs) and nucleotide-binding oligomerization domain (NOD) proteins, and also by antigen-presenting cells (APCs) in genetically susceptible host. The TLR recognition triggers the activation of NF-kappaB, leading to an inflammatory response. APC-expressed gene NOD2 has been associated with Crohn disease. In case of mutations of NOD2, negative regulation of IL-12 production is reduced with the stimulation of muramyl dipeptide (MDP), leading to CD. In addition, the APC mediates the differentiation of naive T cells into effector T cells (Th1, Th17, Th2) and natural killer T (NKT) cells. Th1 and Th17 cells produce high levels of IFN-gamma and IL-17, -22, respectively, both of which promote CD. In contrast, Th2 cells produce IL-4, -5, -10, which together with IL-13 from NKT induce UC.
